Organism: Sporosarcina luteola. Proteins placed by automatic annotation (unreviewed entries).

Sub-pathway: biotin from 7,8-diaminononanoate
Step 2 of 2: biotin synthase (EC 2.8.1.6). Genes: bioB (SLU01_18380, A0A511Z7V3)
  (4R,5S)-dethiobiotin + (sulfur carrier)-SH + 2 reduced [2Fe-2S]-[ferredoxin] + 2 S-adenosyl-L-methionine = (sulfur carrier)-H + biotin + 2 5'-deoxyadenosine + 2 L-methionine + 2 oxidized [2Fe-2S]-[ferredoxin] [RHEA:22060]

Pathway: biotin biosynthesis (cofactor biosynthesis) in Sporosarcina luteola.
